Urate degradation in Vreelandella sulfidaeris

Class: Purine metabolism. Proteins placed by automatic annotation (unreviewed entries).

Sub-pathway: (S)-allantoin from urate
Step 3 of 3: 2-oxo-4-hydroxy-4-carboxy-5-ureidoimidazoline decarboxylase (EC 4.1.1.97). Genes: uraD (DQ400_06975, A0A365TQC0)
  5-hydroxy-2-oxo-4-ureido-2,5-dihydro-1H-imidazole-5-carboxylate + H(+) = (S)-allantoin + CO2 [RHEA:26301]
